Organism: Rahnella aquatilis CIP 78.65 = ATCC 33071. Proteins placed by automatic annotation (unreviewed entries).

Sub-pathway: S-adenosyl-L-methionine from L-methionine
Step 1 of 1: methionine adenosyltransferase (EC 2.5.1.6). Genes: metK (Rahaq2_3611, H2J129)
  L-methionine + ATP + H2O = S-adenosyl-L-methionine + phosphate + diphosphate [RHEA:21080]

Pathway: S-adenosyl-L-methionine biosynthesis (amino-acid biosynthesis) in Rahnella aquatilis CIP 78.65 = ATCC 33071.
